# Carbon fixation pathways in prokaryotes - Pseudomonas coronafaciens pv. oryzae
KEGG pathway pcof00720
Organism: Pseudomonas coronafaciens pv. oryzae (Prokaryotes > Bacteria > other Gammaproteobacteria > Pseudomonas)
The steps and any description are KEGG's general ones. This genome's genes are matched to them by orthology.
Class: Metabolism > Energy metabolism

Reductive citrate cycle (Arnon-Buchanan cycle) (module M00173, partly present)
1) Acetyl-CoA => Pyruvate. Reaction R01196 or R10866. No gene is listed for this step.
2) Pyruvate => Phosphoenolpyruvate. ATP + Pyruvate + H2O <=> AMP + Phosphoenolpyruvate + Orthophosphate (R00199, EC 2.7.9.2). Catalysed by pyruvate, water dikinase: ppsA (POR16_09575).
3) Phosphoenolpyruvate => Oxaloacetate. Orthophosphate + Oxaloacetate <=> H2O + Phosphoenolpyruvate + CO2 (R00345, EC 4.1.1.31). Catalysed by phosphoenolpyruvate carboxylase: POR16_17640.
- Alternative to steps 2-3: Pyruvate => Oxaloacetate. ATP + Pyruvate + HCO3- <=> ADP + Orthophosphate + Oxaloacetate (R00344, EC 6.4.1.1). Catalysed by pyruvate carboxylase subunit A: POR16_24915; pyruvate carboxylase subunit B: oadA (POR16_24910).
4) Oxaloacetate => (S)-Malate. Reaction R00342. No gene is listed for this step.
5) (S)-Malate <=> Fumarate. (S)-Malate <=> Fumarate + H2O (R01082, EC 4.2.1.2). Catalysed by fumarate hydratase, class I: POR16_05185; fumarate hydratase, class II: POR16_06980.
6) Fumarate <=> Succinate. Quinone + Succinate <=> Hydroquinone + Fumarate (R02164, EC 1.3.5.1). Catalysed by succinate dehydrogenase flavoprotein subunit: POR16_09155; succinate dehydrogenase iron-sulfur subunit: sdhB (POR16_09160); succinate dehydrogenase cytochrome b subunit: sdhC (POR16_09145); succinate dehydrogenase membrane anchor subunit: sdhD (POR16_09150).
7) Succinate => Succinyl-CoA. ATP + Succinate + CoA <=> ADP + Orthophosphate + Succinyl-CoA (R00405, EC 6.2.1.5). Catalysed by succinyl-CoA synthetase alpha subunit: sucD (POR16_09185); succinyl-CoA synthetase beta subunit: sucC (POR16_09180).
8) Succinyl-CoA => 2-Oxoglutarate. Reaction R01197. No gene is listed for this step.
9) 2-Oxoglutarate => Isocitrate. Isocitrate + NADP+ <=> 2-Oxoglutarate + CO2 + NADPH + H+ (R00267, EC 1.1.1.42). Catalysed by isocitrate dehydrogenase: POR16_14460.
10) Isocitrate => cis-Aconitate. Isocitrate <=> cis-Aconitate + H2O (R01900, EC 4.2.1.3). Catalysed by aconitate hydratase 2 / 2-methylisocitrate dehydratase: acnB (POR16_16095); aconitate hydratase A / 2-methylisocitrate dehydratase: acnA (POR16_08280).
11) cis-Aconitate => Citrate. Citrate <=> cis-Aconitate + H2O (R01325, EC 4.2.1.3). Catalysed by aconitate hydratase 2 / 2-methylisocitrate dehydratase: acnB; aconitate hydratase A / 2-methylisocitrate dehydratase: acnA.
12) Citrate => (3S)-Citryl-CoA. Reaction R01322. No gene is listed for this step.
13) (3S)-Citryl-CoA => Oxaloacetate + Acetyl-CoA. Reaction R00354. No gene is listed for this step.

Further reactions
- Acetyl-CoA => Malonyl-CoA. ATP + Acetyl-CoA + HCO3- <=> ADP + Orthophosphate + Malonyl-CoA (R00742, EC 6.4.1.2). Catalysed by acetyl-CoA carboxylase, biotin carboxylase subunit: accC (POR16_03000); acetyl-CoA carboxylase carboxyl transferase subunit alpha: POR16_17435; acetyl-CoA carboxylase carboxyl transferase subunit beta: POR16_16450; acetyl-CoA carboxylase biotin carboxyl carrier protein: POR16_03005.
- Acetoacetyl-CoA => Acetyl-CoA. 2 Acetyl-CoA <=> CoA + Acetoacetyl-CoA (R00238, EC 2.3.1.9). Catalysed by acetyl-CoA C-acetyltransferase: POR16_12650, POR16_13585, POR16_20055, POR16_21450.
- 10-Formyltetrahydrofolate => 5,10-Methenyltetrahydrofolate. 5,10-Methenyltetrahydrofolate + H2O <=> 10-Formyltetrahydrofolate + H+ (R01655, EC 3.5.4.9). Catalysed by methylenetetrahydrofolate dehydrogenase (NADP+) / methenyltetrahydrofolate cyclohydrolase: folD (POR16_16010).
- 5,10-Methenyltetrahydrofolate => 5,10-Methylenetetrahydrofolate. 5,10-Methylenetetrahydrofolate + NADP+ <=> 5,10-Methenyltetrahydrofolate + NADPH (R01220, EC 1.5.1.5). Catalysed by methylenetetrahydrofolate dehydrogenase (NADP+) / methenyltetrahydrofolate cyclohydrolase: folD.
- 5,10-Methylenetetrahydrofolate => 5-Methyltetrahydrofolate. 5-Methyltetrahydrofolate + NAD+ <=> 5,10-Methylenetetrahydrofolate + NADH + H+ (R07168, EC 1.5.1.54). Catalysed by methylenetetrahydrofolate reductase (NADH): metF (POR16_01980).
- Acetyl-CoA <=> Acetyl phosphate. Acetyl-CoA + Orthophosphate <=> CoA + Acetyl phosphate (R00230, EC 2.3.1.8). Catalysed by phosphate acetyltransferase: POR16_19245.
- Acetate => Acetyl-CoA. ATP + Acetate + CoA <=> AMP + Diphosphate + Acetyl-CoA (R00235, EC 6.2.1.1). Catalysed by acetyl-CoA synthetase: acs (POR16_07395).
